Transport, extracellular in Paeniclostridium sordellii JGS444 (part 2 of 2)
Subsystem of AGORA2 Paeniclostridium sordellii JGS444, a genome-scale metabolic model of Paeniclostridium sordellii JGS444, version 2.01. It holds 150 reactions and 135 genes.
Reactions are grouped by the subsystem they have in other AGORA2 strains.

69. Glycyl-L-glutamate transport via ABC system
   ATP [cytoplasm] + Glycyl-L-glutamate [extracellular] + Water [cytoplasm] -> ADP [cytoplasm] + Glycyl-L-glutamate [cytoplasm] + proton [cytoplasm] + hydrogenphosphate [cytoplasm]
   Genes: Paeniclostridium_sordellii_JGS444__.RAST.CDS.1220 or Paeniclostridium_sordellii_JGS444__.RAST.CDS.2658 or Paeniclostridium_sordellii_JGS444__.RAST.CDS.2660 or Paeniclostridium_sordellii_JGS444__.RAST.CDS.2659 or Paeniclostridium_sordellii_JGS444__.RAST.CDS.1219 or Paeniclostridium_sordellii_JGS444__.RAST.CDS.1516 or Paeniclostridium_sordellii_JGS444__.RAST.CDS.2663 or Paeniclostridium_sordellii_JGS444__.RAST.CDS.2664 or Paeniclostridium_sordellii_JGS444__.RAST.CDS.520 or Paeniclostridium_sordellii_JGS444__.RAST.CDS.1104 or Paeniclostridium_sordellii_JGS444__.RAST.CDS.525 or Paeniclostridium_sordellii_JGS444__.RAST.CDS.1874

70. Transport of Glycylleucine by the Apical Pept1 Amino Acid Transporters
   Glycylleucine [extracellular] + proton [extracellular] -> Glycylleucine [cytoplasm] + proton [cytoplasm]
   Genes: Paeniclostridium_sordellii_JGS444__.RAST.CDS.2658 or Paeniclostridium_sordellii_JGS444__.RAST.CDS.1220 or Paeniclostridium_sordellii_JGS444__.RAST.CDS.2660 or Paeniclostridium_sordellii_JGS444__.RAST.CDS.2659 or Paeniclostridium_sordellii_JGS444__.RAST.CDS.1219 or Paeniclostridium_sordellii_JGS444__.RAST.CDS.1874 or Paeniclostridium_sordellii_JGS444__.RAST.CDS.520 or Paeniclostridium_sordellii_JGS444__.RAST.CDS.1104 or Paeniclostridium_sordellii_JGS444__.RAST.CDS.525 or Paeniclostridium_sordellii_JGS444__.RAST.CDS.1516 or Paeniclostridium_sordellii_JGS444__.RAST.CDS.2664 or Paeniclostridium_sordellii_JGS444__.RAST.CDS.2663

71. Glycyl-L-methionine transport via ABC system
   ATP [cytoplasm] + Glycyl-L-methionine [extracellular] + Water [cytoplasm] -> ADP [cytoplasm] + Glycyl-L-methionine [cytoplasm] + proton [cytoplasm] + hydrogenphosphate [cytoplasm]
   Genes: Paeniclostridium_sordellii_JGS444__.RAST.CDS.1220 or Paeniclostridium_sordellii_JGS444__.RAST.CDS.2658 or Paeniclostridium_sordellii_JGS444__.RAST.CDS.2660 or Paeniclostridium_sordellii_JGS444__.RAST.CDS.1219 or Paeniclostridium_sordellii_JGS444__.RAST.CDS.2659 or Paeniclostridium_sordellii_JGS444__.RAST.CDS.520 or Paeniclostridium_sordellii_JGS444__.RAST.CDS.1104 or Paeniclostridium_sordellii_JGS444__.RAST.CDS.525 or Paeniclostridium_sordellii_JGS444__.RAST.CDS.1874 or Paeniclostridium_sordellii_JGS444__.RAST.CDS.1516 or Paeniclostridium_sordellii_JGS444__.RAST.CDS.2663 or Paeniclostridium_sordellii_JGS444__.RAST.CDS.2664

72. Glycyl-L-phenylalanine transport via ABC system
   ATP [cytoplasm] + Glycylphenylalanine [extracellular] + Water [cytoplasm] -> ADP [cytoplasm] + Glycylphenylalanine [cytoplasm] + proton [cytoplasm] + hydrogenphosphate [cytoplasm]
   Genes: Paeniclostridium_sordellii_JGS444__.RAST.CDS.1220 or Paeniclostridium_sordellii_JGS444__.RAST.CDS.2658 or Paeniclostridium_sordellii_JGS444__.RAST.CDS.2660 or Paeniclostridium_sordellii_JGS444__.RAST.CDS.1219 or Paeniclostridium_sordellii_JGS444__.RAST.CDS.2659 or Paeniclostridium_sordellii_JGS444__.RAST.CDS.1516 or Paeniclostridium_sordellii_JGS444__.RAST.CDS.2663 or Paeniclostridium_sordellii_JGS444__.RAST.CDS.2664 or Paeniclostridium_sordellii_JGS444__.RAST.CDS.1874 or Paeniclostridium_sordellii_JGS444__.RAST.CDS.520 or Paeniclostridium_sordellii_JGS444__.RAST.CDS.1104 or Paeniclostridium_sordellii_JGS444__.RAST.CDS.525

73. Glycyl-L-proline transport via ABC system
   ATP [cytoplasm] + Glycylproline [extracellular] + Water [cytoplasm] -> ADP [cytoplasm] + Glycylproline [cytoplasm] + proton [cytoplasm] + hydrogenphosphate [cytoplasm]
   Genes: Paeniclostridium_sordellii_JGS444__.RAST.CDS.1220 or Paeniclostridium_sordellii_JGS444__.RAST.CDS.2658 or Paeniclostridium_sordellii_JGS444__.RAST.CDS.2660 or Paeniclostridium_sordellii_JGS444__.RAST.CDS.2659 or Paeniclostridium_sordellii_JGS444__.RAST.CDS.1219 or Paeniclostridium_sordellii_JGS444__.RAST.CDS.2664 or Paeniclostridium_sordellii_JGS444__.RAST.CDS.2663 or Paeniclostridium_sordellii_JGS444__.RAST.CDS.1516 or Paeniclostridium_sordellii_JGS444__.RAST.CDS.1104 or Paeniclostridium_sordellii_JGS444__.RAST.CDS.525 or Paeniclostridium_sordellii_JGS444__.RAST.CDS.520 or Paeniclostridium_sordellii_JGS444__.RAST.CDS.1874

74. Glycyl-L-tyrosine transport via ABC system
   ATP [cytoplasm] + Glycyl-L-tyrosine [extracellular] + Water [cytoplasm] -> ADP [cytoplasm] + Glycyl-L-tyrosine [cytoplasm] + proton [cytoplasm] + hydrogenphosphate [cytoplasm]
   Genes: Paeniclostridium_sordellii_JGS444__.RAST.CDS.2658 or Paeniclostridium_sordellii_JGS444__.RAST.CDS.1220 or Paeniclostridium_sordellii_JGS444__.RAST.CDS.2660 or Paeniclostridium_sordellii_JGS444__.RAST.CDS.2659 or Paeniclostridium_sordellii_JGS444__.RAST.CDS.1219 or Paeniclostridium_sordellii_JGS444__.RAST.CDS.1516 or Paeniclostridium_sordellii_JGS444__.RAST.CDS.2664 or Paeniclostridium_sordellii_JGS444__.RAST.CDS.2663 or Paeniclostridium_sordellii_JGS444__.RAST.CDS.520 or Paeniclostridium_sordellii_JGS444__.RAST.CDS.1104 or Paeniclostridium_sordellii_JGS444__.RAST.CDS.525 or Paeniclostridium_sordellii_JGS444__.RAST.CDS.1874

75. glycine transport in via proton symport
   Glycine [extracellular] + proton [extracellular] -> Glycine [cytoplasm] + proton [cytoplasm]
   Genes: Paeniclostridium_sordellii_JGS444__.RAST.CDS.1151

76. glycine reversible transport via sodium symport
   Glycine [extracellular] + Sodium [extracellular] <-> Glycine [cytoplasm] + Sodium [cytoplasm]
   Genes: Paeniclostridium_sordellii_JGS444__.RAST.CDS.1599 or Paeniclostridium_sordellii_JGS444__.RAST.CDS.431

77. H2O Transport via Diffusion
   Water [extracellular] <-> Water [cytoplasm]

78. hydrogen transport
   Hydrogen [cytoplasm] <-> Hydrogen [extracellular]

79. Heme transport via ABC system, EC 3.6.3.41
   ATP [cytoplasm] + Water [cytoplasm] + Protoheme [extracellular] -> ADP [cytoplasm] + proton [cytoplasm] + Protoheme [cytoplasm] + hydrogenphosphate [cytoplasm]

80. hexanesulfonate transport via ABC system
   ATP [cytoplasm] + Water [cytoplasm] + hexanesulfonate [extracellular] -> ADP [cytoplasm] + proton [cytoplasm] + hexanesulfonate [cytoplasm] + hydrogenphosphate [cytoplasm]
   Genes: Paeniclostridium_sordellii_JGS444__.RAST.CDS.3455 and Paeniclostridium_sordellii_JGS444__.RAST.CDS.2418 and unknown gene

81. Mercury (Hg+2) ABC transporter
   ATP [cytoplasm] + Water [cytoplasm] + Hg2+ [cytoplasm] -> ADP [cytoplasm] + proton [cytoplasm] + Hg2+ [extracellular] + hydrogenphosphate [cytoplasm]
   Genes: Paeniclostridium_sordellii_JGS444__.RAST.CDS.3017 or Paeniclostridium_sordellii_JGS444__.RAST.CDS.1932 or Paeniclostridium_sordellii_JGS444__.RAST.CDS.1336

82. L-histidine reversible transport via proton symport
   proton [extracellular] + L-histidine [extracellular] <-> proton [cytoplasm] + L-histidine [cytoplasm]

83. Hypoxanthine transport irreversible
   Hypoxanthine [extracellular] -> Hypoxanthine [cytoplasm]
   Genes: Paeniclostridium_sordellii_JGS444__.RAST.CDS.3070 or Paeniclostridium_sordellii_JGS444__.RAST.CDS.2093 or Paeniclostridium_sordellii_JGS444__.RAST.CDS.3068

84. L-isoleucine reversible transport via proton symport
   proton [extracellular] + L-isoleucine [extracellular] <-> proton [cytoplasm] + L-isoleucine [cytoplasm]
   Genes: Paeniclostridium_sordellii_JGS444__.RAST.CDS.545 or Paeniclostridium_sordellii_JGS444__.RAST.CDS.2329 or Paeniclostridium_sordellii_JGS444__.RAST.CDS.1138 or Paeniclostridium_sordellii_JGS444__.RAST.CDS.2437

85. Indole transport via proton symport, reversible
   proton [extracellular] + Indole [extracellular] <-> proton [cytoplasm] + Indole [cytoplasm]

86. Inosine Transport in via Proton Symport, Reversible
   proton [extracellular] + Inosine [extracellular] <-> proton [cytoplasm] + Inosine [cytoplasm]
   Genes: Paeniclostridium_sordellii_JGS444__.RAST.CDS.1545 or Paeniclostridium_sordellii_JGS444__.RAST.CDS.1557

87. isethionate transport via ABC system
   ATP [cytoplasm] + Water [cytoplasm] + Isethionic acid [extracellular] -> ADP [cytoplasm] + proton [cytoplasm] + Isethionic acid [cytoplasm] + hydrogenphosphate [cytoplasm]
   Genes: Paeniclostridium_sordellii_JGS444__.RAST.CDS.2418 and unknown gene and Paeniclostridium_sordellii_JGS444__.RAST.CDS.3455

88. Isobutyrate transport via proton symport
   proton [extracellular] + Isobutyrate, 2-Methylpropanoate [extracellular] <-> proton [cytoplasm] + Isobutyrate, 2-Methylpropanoate [cytoplasm]

89. Isocaproate transport via proton symport
   proton [extracellular] + Isocaproate [extracellular] <-> proton [cytoplasm] + Isocaproate [cytoplasm]

90. Isovalerate transport via proton symport
   proton [extracellular] + Isovalerate, 3-Methylbutanoate [extracellular] <-> proton [cytoplasm] + Isovalerate, 3-Methylbutanoate [cytoplasm]

91. L-cysteate transport via ABC system
   L-cysteate(1-) [extracellular] + ATP [cytoplasm] + Water [cytoplasm] -> L-cysteate(1-) [cytoplasm] + ADP [cytoplasm] + proton [cytoplasm] + hydrogenphosphate [cytoplasm]
   Genes: Paeniclostridium_sordellii_JGS444__.RAST.CDS.3455 and Paeniclostridium_sordellii_JGS444__.RAST.CDS.2418 and unknown gene

92. L-leucine reversible transport via proton symport
   proton [extracellular] + L-leucine [extracellular] <-> proton [cytoplasm] + L-leucine [cytoplasm]
   Genes: Paeniclostridium_sordellii_JGS444__.RAST.CDS.2437 or Paeniclostridium_sordellii_JGS444__.RAST.CDS.1138 or Paeniclostridium_sordellii_JGS444__.RAST.CDS.2329 or Paeniclostridium_sordellii_JGS444__.RAST.CDS.545

93. L-lysine reversible transport via proton symport
   proton [extracellular] + L-lysine [extracellular] <-> proton [cytoplasm] + L-lysine [cytoplasm]
   Genes: Paeniclostridium_sordellii_JGS444__.RAST.CDS.2844

94. maltose transport via PEP:Pyr PTS
   Maltose [extracellular] + Phosphoenolpyruvate [cytoplasm] -> Maltose 6-phosphate [cytoplasm] + Pyruvate [cytoplasm]
   Genes: Paeniclostridium_sordellii_JGS444__.RAST.CDS.2620 and unknown gene and (Paeniclostridium_sordellii_JGS444__.RAST.CDS.846 or Paeniclostridium_sordellii_JGS444__.RAST.CDS.2981) and (Paeniclostridium_sordellii_JGS444__.RAST.CDS.846 or Paeniclostridium_sordellii_JGS444__.RAST.CDS.2981)

95. D-mannose transport via PEP:Pyr PTS
   D-Mannose [extracellular] + Phosphoenolpyruvate [cytoplasm] -> D-Mannose 6-phosphate [cytoplasm] + Pyruvate [cytoplasm]
   Genes: unknown genes and Paeniclostridium_sordellii_JGS444__.RAST.CDS.2620 and Paeniclostridium_sordellii_JGS444__.RAST.CDS.2612

96. L-methionyl-L-alanine transport via ABC system
   ATP [cytoplasm] + Water [cytoplasm] + L-methionyl-L-alanine [extracellular] -> ADP [cytoplasm] + proton [cytoplasm] + L-methionyl-L-alanine [cytoplasm] + hydrogenphosphate [cytoplasm]
   Genes: Paeniclostridium_sordellii_JGS444__.RAST.CDS.2658 or Paeniclostridium_sordellii_JGS444__.RAST.CDS.1220 or Paeniclostridium_sordellii_JGS444__.RAST.CDS.2660 or Paeniclostridium_sordellii_JGS444__.RAST.CDS.2659 or Paeniclostridium_sordellii_JGS444__.RAST.CDS.1219 or Paeniclostridium_sordellii_JGS444__.RAST.CDS.1874 or Paeniclostridium_sordellii_JGS444__.RAST.CDS.525 or Paeniclostridium_sordellii_JGS444__.RAST.CDS.1104 or Paeniclostridium_sordellii_JGS444__.RAST.CDS.520 or Paeniclostridium_sordellii_JGS444__.RAST.CDS.2663 or Paeniclostridium_sordellii_JGS444__.RAST.CDS.2664 or Paeniclostridium_sordellii_JGS444__.RAST.CDS.1516

97. L-methionine reversible transport via proton symport
   proton [extracellular] + L-methionine [extracellular] <-> proton [cytoplasm] + L-methionine [cytoplasm]

98. Menaquinone secretion (menaquinone 7)
   Menaquinone 7 [extracellular] -> Menaquinone 7 [cytoplasm]

99. mannitol transport via PEP:Pyr PTS
   D-Mannitol [extracellular] + Phosphoenolpyruvate [cytoplasm] -> D-Mannitol 1-phosphate [cytoplasm] + Pyruvate [cytoplasm]
   Genes: unknown gene and Paeniclostridium_sordellii_JGS444__.RAST.CDS.2620 and unknown genes

100. manganese transport in via proton symport
   proton [extracellular] + Mn2+ [extracellular] -> proton [cytoplasm] + Mn2+ [cytoplasm]

101. MOPS transport via ABC system
   ATP [cytoplasm] + Water [cytoplasm] + 3-(n-Morpholino)Propanesulfonic Acid [extracellular] -> ADP [cytoplasm] + proton [cytoplasm] + 3-(n-Morpholino)Propanesulfonic Acid [cytoplasm] + hydrogenphosphate [cytoplasm]
   Genes: unknown gene and Paeniclostridium_sordellii_JGS444__.RAST.CDS.2418 and Paeniclostridium_sordellii_JGS444__.RAST.CDS.3455

102. methanesulfonate transport via ABC system (periplasm)
   ATP [cytoplasm] + Water [cytoplasm] + methanesulfonate [extracellular] -> ADP [cytoplasm] + proton [cytoplasm] + methanesulfonate [cytoplasm] + hydrogenphosphate [cytoplasm]
   Genes: Paeniclostridium_sordellii_JGS444__.RAST.CDS.3455 and unknown gene and Paeniclostridium_sordellii_JGS444__.RAST.CDS.2418

103. Nicotinic acid transport by proton symport reversible
   proton [cytoplasm] + Nicotinate [cytoplasm] <-> proton [extracellular] + Nicotinate [extracellular]

104. Sodium Proton Antiporter (H:Na Is 1:1)
   proton [extracellular] + Sodium [cytoplasm] <-> proton [cytoplasm] + Sodium [extracellular]
   Genes: Paeniclostridium_sordellii_JGS444__.RAST.CDS.1339 or ((Paeniclostridium_sordellii_JGS444__.RAST.CDS.1398 or Paeniclostridium_sordellii_JGS444__.RAST.CDS.918 or Paeniclostridium_sordellii_JGS444__.RAST.CDS.773) and unknown gene)

105. Transport of Ammonium ion, EC 3.2.1.18
   Ammonium [extracellular] <-> Ammonium [cytoplasm]

106. O2 transport in via diffusion
   O2 [extracellular] -> O2 [cytoplasm]

107. phenylacetate transport in via proton symporter
   proton [extracellular] + phenylacetate [extracellular] <-> proton [cytoplasm] + phenylacetate [cytoplasm]

108. Lead (Pb+2) ABC transporter
   ATP [cytoplasm] + Water [cytoplasm] + Lead [cytoplasm] -> ADP [cytoplasm] + proton [cytoplasm] + Lead [extracellular] + hydrogenphosphate [cytoplasm]
   Genes: Paeniclostridium_sordellii_JGS444__.RAST.CDS.1932 or Paeniclostridium_sordellii_JGS444__.RAST.CDS.1336 or Paeniclostridium_sordellii_JGS444__.RAST.CDS.3017

109. L-phenylalanine reversible transport via proton symport
   proton [extracellular] + L-phenylalanine [extracellular] <-> proton [cytoplasm] + L-phenylalanine [cytoplasm]

110. Phenylpyruvate transport in via proton symport reversible
   proton [extracellular] + keto-phenylpyruvate [extracellular] <-> proton [cytoplasm] + keto-phenylpyruvate [cytoplasm]

111. phosphate transport via ABC system, EC 3.6.3.27
   ATP [cytoplasm] + Water [cytoplasm] + hydrogenphosphate [extracellular] -> ADP [cytoplasm] + proton [cytoplasm] + 2 hydrogenphosphate [cytoplasm]
   Genes: (Paeniclostridium_sordellii_JGS444__.RAST.CDS.2717 or Paeniclostridium_sordellii_JGS444__.RAST.CDS.263) and Paeniclostridium_sordellii_JGS444__.RAST.CDS.2718 and Paeniclostridium_sordellii_JGS444__.RAST.CDS.2719 and Paeniclostridium_sordellii_JGS444__.RAST.CDS.2720

112. PIt7ir
   3 Sodium [extracellular] + hydrogenphosphate [extracellular] -> 3 Sodium [cytoplasm] + hydrogenphosphate [cytoplasm]
   Genes: Paeniclostridium_sordellii_JGS444__.RAST.CDS.418 or Paeniclostridium_sordellii_JGS444__.RAST.CDS.910 or Paeniclostridium_sordellii_JGS444__.RAST.CDS.2706 or Paeniclostridium_sordellii_JGS444__.RAST.CDS.2010

113. Pantothenate sodium symporter
   Sodium [extracellular] + (R)-Pantothenate [extracellular] -> Sodium [cytoplasm] + (R)-Pantothenate [cytoplasm]
   Genes: Paeniclostridium_sordellii_JGS444__.RAST.CDS.1715

114. Propionate transport via proton symport reversible
   proton [cytoplasm] + Propionate [cytoplasm] <-> proton [extracellular] + Propionate [extracellular]

115. L-proline transport via ABC system
   ATP [cytoplasm] + Water [cytoplasm] + L-proline [extracellular] -> ADP [cytoplasm] + proton [cytoplasm] + hydrogenphosphate [cytoplasm] + L-proline [cytoplasm]
   Genes: Paeniclostridium_sordellii_JGS444__.RAST.CDS.213

116. L-Proline Reversible Transport via Proton Symport
   proton [extracellular] + L-proline [extracellular] <-> proton [cytoplasm] + L-proline [cytoplasm]

117. Putrescine-ABC transport, EC 3.6.3.31
   ATP [cytoplasm] + Water [cytoplasm] + Putrescine [extracellular] -> ADP [cytoplasm] + proton [cytoplasm] + hydrogenphosphate [cytoplasm] + Putrescine [cytoplasm]
   Genes: unknown gene and (Paeniclostridium_sordellii_JGS444__.RAST.CDS.3474 or Paeniclostridium_sordellii_JGS444__.RAST.CDS.214) and unknown gene and Paeniclostridium_sordellii_JGS444__.RAST.CDS.3473 and (Paeniclostridium_sordellii_JGS444__.RAST.CDS.1015 or Paeniclostridium_sordellii_JGS444__.RAST.CDS.3471) and Paeniclostridium_sordellii_JGS444__.RAST.CDS.3472 and unknown gene

118. riboflavin transport in via proton symport reversible
   proton [extracellular] + Riboflavin [extracellular] <-> proton [cytoplasm] + Riboflavin [cytoplasm]
   Genes: Paeniclostridium_sordellii_JGS444__.RAST.CDS.3107

119. salicin transport via PEP:Pyr PTS
   Phosphoenolpyruvate [cytoplasm] + Salicin [extracellular] -> Pyruvate [cytoplasm] + Salicin 6-phosphate [cytoplasm]
   Genes: unknown genes and Paeniclostridium_sordellii_JGS444__.RAST.CDS.2620 and unknown genes

120. D sorbitol transport via PEPPyr PTS
   Phosphoenolpyruvate [cytoplasm] + D-glucitol [extracellular] -> Pyruvate [cytoplasm] + D-Sorbitol 6-phosphate [cytoplasm]
   Genes: unknown genes and Paeniclostridium_sordellii_JGS444__.RAST.CDS.2620 and unknown genes

121. L-serine reversible transport via proton symport
   proton [extracellular] + L-serine [extracellular] <-> proton [cytoplasm] + L-serine [cytoplasm]
   Genes: Paeniclostridium_sordellii_JGS444__.RAST.CDS.1151

122. Siroheme transport via ABC system
   ATP [cytoplasm] + Water [cytoplasm] + Siroheme [extracellular] -> ADP [cytoplasm] + proton [cytoplasm] + hydrogenphosphate [cytoplasm] + Siroheme [cytoplasm]

123. sulfate transport in via proton symport
   proton [extracellular] + sulfate [extracellular] <-> proton [cytoplasm] + sulfate [cytoplasm]
   Genes: Paeniclostridium_sordellii_JGS444__.RAST.CDS.2113

124. spermidine transport via ABC system, EC 3.6.3.31
   ATP [cytoplasm] + Water [cytoplasm] + Spermidine [extracellular] -> ADP [cytoplasm] + proton [cytoplasm] + hydrogenphosphate [cytoplasm] + Spermidine [cytoplasm]
   Genes: unknown genes and (Paeniclostridium_sordellii_JGS444__.RAST.CDS.214 or Paeniclostridium_sordellii_JGS444__.RAST.CDS.3474) and unknown gene and Paeniclostridium_sordellii_JGS444__.RAST.CDS.3472 and (Paeniclostridium_sordellii_JGS444__.RAST.CDS.1015 or Paeniclostridium_sordellii_JGS444__.RAST.CDS.3471) and Paeniclostridium_sordellii_JGS444__.RAST.CDS.3473

125. succinate transport via proton symport
   proton [extracellular] + Succinate [extracellular] <-> proton [cytoplasm] + Succinate [cytoplasm]

126. sucrose transport via PEP:Pyr PTS, EC 2.7.1.69
   Phosphoenolpyruvate [cytoplasm] + Sucrose [extracellular] -> Pyruvate [cytoplasm] + Sucrose 6-phosphate [cytoplasm]
   Genes: unknown genes and Paeniclostridium_sordellii_JGS444__.RAST.CDS.2620 and unknown gene

127. sulfoacetate transport via ABC system
   ATP [cytoplasm] + Water [cytoplasm] + sulfoacetate [extracellular] -> ADP [cytoplasm] + proton [cytoplasm] + hydrogenphosphate [cytoplasm] + sulfoacetate [cytoplasm]
   Genes: unknown gene and Paeniclostridium_sordellii_JGS444__.RAST.CDS.2418 and Paeniclostridium_sordellii_JGS444__.RAST.CDS.3455

128. taurine transport via ABC system, EC 3.6.3.36
   ATP [cytoplasm] + Water [cytoplasm] + Taurine [extracellular] -> ADP [cytoplasm] + proton [cytoplasm] + hydrogenphosphate [cytoplasm] + Taurine [cytoplasm]
   Genes: Paeniclostridium_sordellii_JGS444__.RAST.CDS.3455 and Paeniclostridium_sordellii_JGS444__.RAST.CDS.2418 and unknown gene

129. Thymidine Transport in via Proton Symport Reversible
   proton [extracellular] + Thymidine [extracellular] <-> proton [cytoplasm] + Thymidine [cytoplasm]
   Genes: Paeniclostridium_sordellii_JGS444__.RAST.CDS.1545 or Paeniclostridium_sordellii_JGS444__.RAST.CDS.1557

130. thiamine transport via ABC system
   ATP [cytoplasm] + Water [cytoplasm] + Thiamin [extracellular] -> ADP [cytoplasm] + proton [cytoplasm] + hydrogenphosphate [cytoplasm] + Thiamin [cytoplasm]

131. L-threonine reversible transport via proton symport
   proton [extracellular] + L-threonine [extracellular] <-> proton [cytoplasm] + L-threonine [cytoplasm]

132. trehalose transport via PEP:Pyr PTS, EC 2.7.1.69
   Phosphoenolpyruvate [cytoplasm] + Trehalose [extracellular] -> Pyruvate [cytoplasm] + alpha,alpha-Trehalose 6-phosphate [cytoplasm]
   Genes: Paeniclostridium_sordellii_JGS444__.RAST.CDS.2620 and unknown genes

133. L-tryptophan reversible transport via proton symport
   proton [extracellular] + L-tryptophan [extracellular] <-> proton [cytoplasm] + L-tryptophan [cytoplasm]
   Genes: Paeniclostridium_sordellii_JGS444__.RAST.CDS.795

134. L-tyrosine reversible transport via proton symport
   proton [extracellular] + L-tyrosine [extracellular] <-> proton [cytoplasm] + L-tyrosine [cytoplasm]

135. uracil transport in via proton symport
   proton [extracellular] + uracil [extracellular] -> proton [cytoplasm] + uracil [cytoplasm]
   Genes: Paeniclostridium_sordellii_JGS444__.RAST.CDS.2540

136. Urea Transport via Facilitate Diffusion
   Urea [extracellular] <-> Urea [cytoplasm]
   Genes: Paeniclostridium_sordellii_JGS444__.RAST.CDS.1326

137. Uridine Transport in via Proton Symport Reversible
   proton [extracellular] + Uridine [extracellular] <-> proton [cytoplasm] + Uridine [cytoplasm]
   Genes: Paeniclostridium_sordellii_JGS444__.RAST.CDS.1557 or Paeniclostridium_sordellii_JGS444__.RAST.CDS.1545

138. L-valine reversible transport via proton symport
   proton [extracellular] + L-valine [extracellular] <-> proton [cytoplasm] + L-valine [cytoplasm]
   Genes: Paeniclostridium_sordellii_JGS444__.RAST.CDS.2437 or Paeniclostridium_sordellii_JGS444__.RAST.CDS.1138 or Paeniclostridium_sordellii_JGS444__.RAST.CDS.2329 or Paeniclostridium_sordellii_JGS444__.RAST.CDS.545

139. zinc transport via ABC system, EC 3.6.3.5
   ATP [cytoplasm] + Water [cytoplasm] + Zinc [extracellular] -> ADP [cytoplasm] + proton [cytoplasm] + hydrogenphosphate [cytoplasm] + Zinc [cytoplasm]
   Genes: Paeniclostridium_sordellii_JGS444__.RAST.CDS.2810 and Paeniclostridium_sordellii_JGS444__.RAST.CDS.2809 and Paeniclostridium_sordellii_JGS444__.RAST.CDS.2808

140. Major Facilitator (Mfs) Tcdb:2.A.18.6.3
   L-glutamate [extracellular] + Sodium [extracellular] -> L-glutamate [cytoplasm] + Sodium [cytoplasm]
   Genes: Paeniclostridium_sordellii_JGS444__.RAST.CDS.1602 or Paeniclostridium_sordellii_JGS444__.RAST.CDS.532 or Paeniclostridium_sordellii_JGS444__.RAST.CDS.1222 or Paeniclostridium_sordellii_JGS444__.RAST.CDS.1581 or Paeniclostridium_sordellii_JGS444__.RAST.CDS.194 or Paeniclostridium_sordellii_JGS444__.RAST.CDS.1779

141. Major Facilitator(MFS) TCDB:2.A.1.14.6
   Chloride [extracellular] <-> Chloride [cytoplasm]
   Genes: Paeniclostridium_sordellii_JGS444__.RAST.CDS.410 or Paeniclostridium_sordellii_JGS444__.RAST.CDS.1062

142. Copper transport via ABC system, EC 3.6.3.4
   ATP [cytoplasm] + Cu2+ [extracellular] + Water [cytoplasm] -> ADP [cytoplasm] + Cu2+ [cytoplasm] + proton [cytoplasm] + hydrogenphosphate [cytoplasm]
   Genes: Paeniclostridium_sordellii_JGS444__.RAST.CDS.3017 or Paeniclostridium_sordellii_JGS444__.RAST.CDS.1932 or Paeniclostridium_sordellii_JGS444__.RAST.CDS.1336

143. Copper export via ATPase, EC 3.6.3, 3.6.3.4
   ATP [cytoplasm] + Cu2+ [cytoplasm] + Water [cytoplasm] -> ADP [cytoplasm] + Cu2+ [extracellular] + proton [cytoplasm] + hydrogenphosphate [cytoplasm]
   Genes: Paeniclostridium_sordellii_JGS444__.RAST.CDS.3017 or Paeniclostridium_sordellii_JGS444__.RAST.CDS.1932 or Paeniclostridium_sordellii_JGS444__.RAST.CDS.1336

144. H+/K+ Gastric/Non-Gastric P-ATPase And ABC ATPase, EC 3.6.3.10, 3.6.3.12
   ATP [cytoplasm] + Water [cytoplasm] + potassium [extracellular] -> ADP [cytoplasm] + proton [extracellular] + potassium [cytoplasm] + hydrogenphosphate [cytoplasm]
   Genes: Paeniclostridium_sordellii_JGS444__.RAST.CDS.570 or Paeniclostridium_sordellii_JGS444__.RAST.CDS.569 or Paeniclostridium_sordellii_JGS444__.RAST.CDS.571

145. potassium transport via uniport reversible (facilitated diffusion)
   potassium [extracellular] <-> potassium [cytoplasm]

146. potassium proton antiporter irreversible
   proton [extracellular] + potassium [cytoplasm] -> proton [cytoplasm] + potassium [extracellular]
   Genes: Paeniclostridium_sordellii_JGS444__.RAST.CDS.2951 or Paeniclostridium_sordellii_JGS444__.RAST.CDS.2950

147. magnesium transport via ABC system, EC 3.6.3.2
   ATP [cytoplasm] + Water [cytoplasm] + magnesium [extracellular] -> ADP [cytoplasm] + proton [cytoplasm] + magnesium [cytoplasm] + hydrogenphosphate [cytoplasm]

148. magnesium transport in/out via permease (no H+)
   magnesium [cytoplasm] <-> magnesium [extracellular]
   Genes: Paeniclostridium_sordellii_JGS444__.RAST.CDS.1374

149. D-ribose transport out via ABC system
   ATP [cytoplasm] + Water [cytoplasm] + D-ribose [cytoplasm] -> ADP [cytoplasm] + proton [cytoplasm] + hydrogenphosphate [cytoplasm] + D-ribose [extracellular]
   Genes: (Paeniclostridium_sordellii_JGS444__.RAST.CDS.1174 or Paeniclostridium_sordellii_JGS444__.RAST.CDS.1489) and (Paeniclostridium_sordellii_JGS444__.RAST.CDS.1244 or Paeniclostridium_sordellii_JGS444__.RAST.CDS.1487) and (Paeniclostridium_sordellii_JGS444__.RAST.CDS.1488 or Paeniclostridium_sordellii_JGS444__.RAST.CDS.1243) and Paeniclostridium_sordellii_JGS444__.RAST.CDS.1486

150. D-ribose transport via ABC system, EC 3.6.3.17
   ATP [cytoplasm] + Water [cytoplasm] + D-ribose [extracellular] -> ADP [cytoplasm] + proton [cytoplasm] + hydrogenphosphate [cytoplasm] + D-ribose [cytoplasm]
   Genes: (Paeniclostridium_sordellii_JGS444__.RAST.CDS.1174 or Paeniclostridium_sordellii_JGS444__.RAST.CDS.1489) and Paeniclostridium_sordellii_JGS444__.RAST.CDS.1486 and (Paeniclostridium_sordellii_JGS444__.RAST.CDS.1487 or Paeniclostridium_sordellii_JGS444__.RAST.CDS.1244) and (Paeniclostridium_sordellii_JGS444__.RAST.CDS.1243 or Paeniclostridium_sordellii_JGS444__.RAST.CDS.1488)